Organism: Bos indicus x Bos taurus. Proteins placed by automatic annotation (unreviewed entries).

Member: leukotriene-A4 hydrolase (EC 3.3.2.6). Genes: LTA4H (A0A4W2DHZ3)
  leukotriene A4 + H2O = leukotriene B4 [RHEA:22324]

Pathway: leukotriene B4 biosynthesis (lipid metabolism) in Bos indicus x Bos taurus.
